PpGpp biosynthesis in Streptomyces paromomycinus

Class: Purine metabolism. Proteins placed by automatic annotation (unreviewed entries).

Sub-pathway: ppGpp from GTP
Step 1 of 2: GTP diphosphokinase (EC 2.7.6.5). Genes: relA (GKJPGBOP_06960, A0A401WCX5)
  GTP + ATP = guanosine 3'-diphosphate 5'-triphosphate + AMP [RHEA:22088]
